Pyridoxal 5'-phosphate biosynthesis in Parafrankia colletiae

Class: Cofactor biosynthesis. Proteins placed by automatic annotation (unreviewed entries).

Member: pyridoxal 5'-phosphate synthase (glutamine hydrolyzing) (EC 4.3.3.6). Genes: pdxS (CC117_11515, A0A1S1RAT5)
  aldehydo-D-ribose 5-phosphate + D-glyceraldehyde 3-phosphate + L-glutamine = pyridoxal 5'-phosphate + L-glutamate + phosphate + 3 H2O + H(+) [RHEA:31507]
Member: pyridoxal 5'-phosphate synthase (glutamine hydrolyzing) (EC 4.3.3.6); glutaminase (EC 3.5.1.2). Genes: pdxT (CC117_11510, A0A1S1RBR3)
  aldehydo-D-ribose 5-phosphate + D-glyceraldehyde 3-phosphate + L-glutamine = pyridoxal 5'-phosphate + L-glutamate + phosphate + 3 H2O + H(+) [RHEA:31507]
  L-glutamine + H2O = L-glutamate + NH4(+) [RHEA:15889]
